Organism: Jiangella aurantiaca. Proteins placed by automatic annotation (unreviewed entries).

Sub-pathway: chorismate from D-erythrose 4-phosphate and phosphoenolpyruvate
Step 1 of 7: 3-deoxy-7-phosphoheptulonate synthase (EC 2.5.1.54). Genes: E1262_29570 (A0A4R4ZXD2), E1262_13485 (A0A4R5ADI0)
  D-erythrose 4-phosphate + phosphoenolpyruvate + H2O = 7-phospho-2-dehydro-3-deoxy-D-arabino-heptonate + phosphate [RHEA:14717]
Step 2 of 7: 3-dehydroquinate synthase (EC 4.2.3.4). Genes: aroB (E1262_05495, A0A4R5AJL1)
  7-phospho-2-dehydro-3-deoxy-D-arabino-heptonate = 3-dehydroquinate + phosphate [RHEA:21968]
Step 3 of 7: 3-dehydroquinate dehydratase (EC 4.2.1.10). Genes: aroQ (E1262_05480, A0A4R5AJE6)
  3-dehydroquinate = 3-dehydroshikimate + H2O [RHEA:21096]
Step 5 of 7: shikimate kinase (EC 2.7.1.71). Genes: aroK (E1262_05500, A0A4R5AJ89)
  shikimate + ATP = 3-phosphoshikimate + ADP + H(+) [RHEA:13121]
Step 6 of 7: 3-phosphoshikimate 1-carboxyvinyltransferase (EC 2.5.1.19). Genes: aroA (E1262_13685, A0A4R5A9S2)
  3-phosphoshikimate + phosphoenolpyruvate = 5-O-(1-carboxyvinyl)-3-phosphoshikimate + phosphate [RHEA:21256]
Step 7 of 7: chorismate synthase (EC 4.2.3.5). Genes: aroC (E1262_05505, A0A4R5AGP0)
  5-O-(1-carboxyvinyl)-3-phosphoshikimate = chorismate + phosphate [RHEA:21020]

Pathway: chorismate biosynthesis (metabolic intermediate biosynthesis) in Jiangella aurantiaca.
